Heme O biosynthesis in Brumimicrobium oceani

Class: Porphyrin-containing compound metabolism. Proteins placed by automatic annotation (unreviewed entries).

Sub-pathway: heme O from protoheme
Step 1 of 1: heme o synthase (EC 2.5.1.141). Genes: cyoE (DIT68_10715, A0A2U2XBL9)
  heme b + (2E,6E)-farnesyl diphosphate + H2O = Fe(II)-heme o + diphosphate [RHEA:28070]
